Organism: Arabidopsis thaliana
Source: MapMan bin assignment (Mercator4 X4, Ensembl Plants 39)

Genes assigned to this bin (1):
- MEF21 (mitochondrial editing factor 21)

MapMan bin: RNA processing > organelle machineries > RNA editing > mitochondrial RNA editing > MEF21 RNA editing factor
Identifier: 16.10.3.3.15
Parent bin: RNA processing > organelle machineries > RNA editing > mitochondrial RNA editing
